Organism: Campylobacter showae RM3277. Proteins placed by automatic annotation (unreviewed entries).

Member: molybdopterin synthase (EC 2.8.1.12). Genes: moaE (CAMSH0001_0774, C6RHE7)
  2 [molybdopterin-synthase sulfur-carrier protein]-C-terminal-Gly-aminoethanethioate + cyclic pyranopterin phosphate + H2O = molybdopterin + 2 [molybdopterin-synthase sulfur-carrier protein]-C-terminal Gly-Gly + 2 H(+) [RHEA:26333]
Member: molybdopterin adenylyltransferase (EC 2.7.7.75). Genes: CAMSH0001_0452 (C6RFE7)
  molybdopterin + ATP + H(+) = adenylyl-molybdopterin + diphosphate [RHEA:31331]
Member: molybdopterin molybdotransferase (EC 2.10.1.1). Genes: CAMSH0001_0325 (C6RF21), CAMSH0001_0771 (C6RHE4)
  adenylyl-molybdopterin + molybdate = Mo-molybdopterin + AMP + H(+) [RHEA:35047]
Member: GTP 3',8-cyclase (EC 4.1.99.22). Genes: moaA (CAMSH0001_1904, C6RE12)
  GTP + AH2 + S-adenosyl-L-methionine = (8S)-3',8-cyclo-7,8-dihydroguanosine 5'-triphosphate + 5'-deoxyadenosine + L-methionine + A + H(+) [RHEA:49576]
Member: cyclic pyranopterin monophosphate synthase (EC 4.6.1.17). Genes: moaC (CAMSH0001_0064, C6RIW8)
  (8S)-3',8-cyclo-7,8-dihydroguanosine 5'-triphosphate = cyclic pyranopterin phosphate + diphosphate [RHEA:49580]

Pathway: molybdopterin biosynthesis (cofactor biosynthesis) in Campylobacter showae RM3277.
